EMBL GEMs Saccharopolyspora spinosa NRRL 18395: Fatty Acid Degradation
Organism: Saccharopolyspora spinosa NRRL 18395
3 reactions and 9 genes.
The model file names no subsystems; reactions are grouped by the subsystem or pathway that their identifiers have in BiGG, VMH, KEGG or MetaCyc, so a group may be only a fragment of its pathway.

1. Acyl-CoA dehydrogenase (butanoyl-CoA), EC 1.3.99.2
   Crotonoyl-CoA + H+ + NADH -> Butanoyl-CoA + NAD+  (cytosol)
   Genes: WP_010308807.1 or WP_010692667.1 or WP_010692837.1 or WP_029535847.1

2. Acyl-CoA dehydrogenase (hexanoyl-CoA), EC 1.3.1.44
   H+ + Trans-Hex-2-enoyl-CoA + NADH -> Hexanoyl-CoA (n-C6:0CoA) + NAD+  (cytosol)
   Genes: WP_010308807.1 or WP_010692837.1

3. Fatty acid  CoA ligase  tetradecanoate
   ATP + CoA + Tetradecanoate (n-C14:0) -> AMP + Diphosphate + Tetradecanoyl-CoA (n-C14:0CoA)  (cytosol)
   Genes: WP_010305545.1 or WP_010310859.1 or WP_010693225.1 or WP_010696042.1 or WP_063713952.1

Genes: WP_010308807.1, WP_010692667.1, WP_010692837.1, WP_029535847.1, WP_010305545.1, WP_010310859.1, WP_010693225.1, WP_010696042.1, WP_063713952.1